tRNA modification in Melaminivora suipulveris SC2-9

Genome GCF_003008575.1 (Betaproteobacteria); 36 of 67 orthologous groups present.

- DusA, tRNA-dihydrouridine synthase (COG0042; EC 1.3.1.91): C6568_RS00900 (WP_234026706.1, 316 aa), C6568_RS02750 (WP_106682767.1, 334 aa), C6568_RS12205 (WP_106684352.1, 348 aa)
  (1) 5,6-dihydrouridine(20) in tRNA + NADP(+) = uridine(20) in tRNA + NADPH + H(+). (2) 5,6-dihydrouridine(20) in tRNA + NAD(+) = uridine(20) in tRNA + NADH + H(+)
- MiaA, tRNA A37 N6-isopentenylltransferase MiaA (COG0324; EC 2.5.1.75): C6568_RS13880 (WP_106684665.1, 327 aa)
  adenosine(37) in tRNA + dimethylallyl diphosphate = N(6)-dimethylallyladenosine(37) in tRNA + diphosphate
- MiaB, tRNA A37 methylthiotransferase MiaB (COG0621; EC 2.8.4.3): C6568_RS12010 (WP_106684324.1, 448 aa), C6568_RS15690 (WP_106684965.1, 471 aa)
  N(6)-dimethylallyladenosine(37) in tRNA + (sulfur carrier)-SH + AH2 + 2 S-adenosyl-L-methionine = 2-methylsulfanyl-N(6)-dimethylallyladenosine(37) in tRNA + (sulfur carrier)-H + 5'-deoxyadenosine + L-methionine + A + S-adenosyl-L-homocysteine + 2 H(+)
- TsaB, tRNA A37 threonylcarbamoyladenosine modification protein TsaB (COG1214): C6568_RS10330 (WP_106684054.1, 233 aa)
- TsaC, tRNA A37 threonylcarbamoyladenosine synthetase subunit TsaC/SUA5/YrdC (COG0009; EC 2.7.7.87): C6568_RS03715 (WP_106682946.1, 211 aa), C6568_RS10350 (WP_106684058.1, 332 aa)
  L-threonine + hydrogencarbonate + ATP = L-threonylcarbamoyladenylate + diphosphate + H2O
- TsaD, tRNA A37 threonylcarbamoyltransferase TsaD (COG0533; EC 2.3.1.234): C6568_RS02215 (WP_106682686.1, 345 aa)
  L-threonylcarbamoyladenylate + adenosine(37) in tRNA = N(6)-L-threonylcarbamoyladenosine(37) in tRNA + AMP + H(+)
- TsaE, tRNA A37 threonylcarbamoyladenosine biosynthesis protein TsaE (COG0802): C6568_RS13440 (WP_234026659.1, 182 aa)
- TcdA, tRNA A37 threonylcarbamoyladenosine dehydratase (COG1179): C6568_RS00095 (WP_106682316.1, 268 aa)
- Trm11, tRNA G10 N-methylase Trm11 (COG1041; EC 2.1.1.214): C6568_RS16930 (WP_033936261.1, 373 aa)
  guanosine(10) in tRNA + S-adenosyl-L-methionine = N(2)-methylguanosine(10) in tRNA + S-adenosyl-L-homocysteine + H(+)
- TrmB, tRNA G46 N7-methylase TrmB (COG0220; EC 2.1.1.33): C6568_RS17065 (WP_234026697.1, 244 aa)
  guanosine(46) in tRNA + S-adenosyl-L-methionine = N(7)-methylguanosine(46) in tRNA + S-adenosyl-L-homocysteine
- TrmD, tRNA G37 N-methylase TrmD (COG0336; EC 2.1.1.228): C6568_RS03520 (WP_106682908.1, 255 aa)
  guanosine(37) in tRNA + S-adenosyl-L-methionine = N(1)-methylguanosine(37) in tRNA + S-adenosyl-L-homocysteine + H(+)
- MnmA, tRNA U34 2-thiouridine synthase MnmA/TrmU, contains the PP-loop ATPase domain (COG0482; EC 2.8.1.13): C6568_RS09725 (WP_106683947.1, 374 aa)
  S-sulfanyl-L-cysteinyl-[protein] + uridine(34) in tRNA + AH2 + ATP = 2-thiouridine(34) in tRNA + L-cysteinyl-[protein] + A + AMP + diphosphate + H(+)
- MnmE, tRNA U34 5-carboxymethylaminomethyl modifying GTPase MnmE/TrmE (COG0486): C6568_RS09325 (WP_106683877.1, 468 aa)
- MnmG, tRNA U34 5-carboxymethylaminomethyl modifying enzyme MnmG/GidA (COG0445): C6568_RS08720 (WP_106683771.1, 655 aa)
- PcnB, tRNA nucleotidyltransferase/poly(A) polymerase (COG0617; EC 2.7.7.72): C6568_RS06105 (WP_106683356.1, 424 aa), C6568_RS14400 (WP_106684752.1, 539 aa)
  a tRNA precursor + 2 CTP + ATP = a tRNA with a 3' CCA end + 3 diphosphate
- QueA, S-adenosylmethionine:tRNA-ribosyltransferase-isomerase (queuine synthetase) (COG0809; EC 2.4.99.17): C6568_RS07115 (WP_106683485.1, 362 aa)
  7-aminomethyl-7-carbaguanosine(34) in tRNA + S-adenosyl-L-methionine = epoxyqueuosine(34) in tRNA + adenine + L-methionine + 2 H(+)
- QueFC, NADPH-dependent 7-cyano-7-deazaguanine reductase QueF, C-terminal domain (COG0780; EC 1.7.1.13): C6568_RS03305 (WP_106682870.1, 281 aa)
  7-aminomethyl-7-carbaguanine + 2 NADP(+) = 7-cyano-7-carbaguanine + 2 NADPH + 3 H(+)
- QueG, Epoxyqueuosine reductase QueG (queuosine biosynthesis) (COG1600; EC 1.17.99.6): C6568_RS13445 (WP_234026822.1, 361 aa)
  epoxyqueuosine(34) in tRNA + AH2 = queuosine(34) in tRNA + A + H2O
- SelU, tRNA 2-selenouridine synthase SelU, contains rhodanese domain (COG2603; EC 2.5.1.-): C6568_RS12775 (WP_106684456.1, 349 aa)
- SpoU, tRNA G18 (ribose-2'-O)-methylase SpoU (COG0566; EC 2.1.1.34): C6568_RS17190 (WP_106685159.1, 249 aa), C6568_RS17675 (WP_106685247.1, 276 aa)
  guanosine(18) in tRNA + S-adenosyl-L-methionine = 2'-O-methylguanosine(18) in tRNA + S-adenosyl-L-homocysteine + H(+)
- TadA, tRNA(Arg) A34 adenosine deaminase TadA (COG0590; EC 3.5.4.33): C6568_RS01500 (WP_106682559.1, 395 aa)
  adenosine(34) in tRNA + H2O + H(+) = inosine(34) in tRNA + NH4(+)
- RluF, tRNA(Tyr)-35 pseudouridylate synthase RluF (COG1187): C6568_RS01890 (WP_106682629.1, 203 aa), C6568_RS02530 (WP_106682735.1, 245 aa), C6568_RS02645 (WP_106682751.1, 407 aa), C6568_RS06450 (WP_106683408.1, 318 aa), C6568_RS11680 (WP_106684266.1, 257 aa)
- Tgt, Queuine/archaeosine tRNA-ribosyltransferase (COG0343; EC 2.4.2.29): C6568_RS10815 (WP_106684117.1, 390 aa)
  7-aminomethyl-7-carbaguanine + guanosine(34) in tRNA = 7-aminomethyl-7-carbaguanosine(34) in tRNA + guanine
- TilS, tRNA(Ile)-lysidine synthase TilS/MesJ or tRNA-C32 2-thiocytidine synthase TtcA (COG0037; EC 6.3.4.19;EC 2.8.1.-): C6568_RS01805 (WP_106682613.1, 315 aa), C6568_RS06180 (WP_106683365.1, 317 aa)
  cytidine(34) in tRNA(Ile2) + L-lysine + ATP = lysidine(34) in tRNA(Ile2) + AMP + diphosphate + H(+)
- Trm4, tRNA-C34 or C48 C5-methylase Trm4/Trm9 (COG0144; EC:2.1.1.229;EC 2.1.1.-): C6568_RS03610 (WP_106682925.1, 441 aa)
  5-(carboxymethyl)uridine(34) in tRNA + S-adenosyl-L-methionine = 5-(2-methoxy-2-oxoethyl)uridine(34) in tRNA + S-adenosyl-L-homocysteine
- Trm7, tRNA-C32/G34 (ribose-2'-O)-methylase Trm7 (COG0293; EC 2.1.1.205): C6568_RS00725 (WP_106682424.1, 220 aa)
  cytidine(32)/guanosine(34) in tRNA + 2 S-adenosyl-L-methionine = 2'-O-methylcytidine(32)/2'-O-methylguanosine(34) in tRNA + 2 S-adenosyl-L-homocysteine + 2 H(+)
- TrmA, tRNA/tmRNA/rRNA uracil-C5-methylase, TrmA/RlmC/RlmD family (COG2265; EC 2.1.1.35;EC 2.1.1.189;EC 2.1.1.190): C6568_RS15150 (WP_106684876.1, 488 aa)
  uridine(54) in tRNA + S-adenosyl-L-methionine = 5-methyluridine(54) in tRNA + S-adenosyl-L-homocysteine + H(+); uridine(747) in 23S rRNA + S-adenosyl-L-methionine = 5-methyluridine(747) in 23S rRNA + S-adenosyl-L-homocysteine + H(+); uridine(1939) in 23S rRNA + S-adenosyl-L-methionine = 5-methyluridine(1939) in 23S rRNA + S-adenosyl-L-homocysteine + H(+)
- TrmJ, tRNA-C32,U32 (ribose-2'-O)-methylase TrmJ or a related methyltransferase (COG0565; EC 2.1.1.200): C6568_RS14655 (WP_106684791.1, 262 aa)
  (1) cytidine(32) in tRNA + S-adenosyl-L-methionine = 2'-O-methylcytidine(32) in tRNA + S-adenosyl-L-homocysteine + H(+). (2) uridine(32) in tRNA + S-adenosyl-L-methionine = 2'-O-methyluridine(32) in tRNA + S-adenosyl-L-homocysteine + H(+)
- Dcm, tRNA-C38 C5-methylase DNMT2/TRDMT1 (COG0270; EC 2.1.1.204): C6568_RS06320 (WP_234026765.1, 410 aa)
  cytidine(38) in tRNA + S-adenosyl-L-methionine = 5-methylcytidine(38) in tRNA + S-adenosyl-L-homocysteine + H(+)
- CmoB, tRNA-U34 carboxymethyltransferase CmoB (COG0500; EC 2.5.1.-): C6568_RS05420 (WP_106683242.1, 302 aa), C6568_RS13590 (WP_106684614.1, 183 aa)
- CmoM, tRNA-U34 5-carboxymethoxyuridine methylase CmoM (COG2227; EC:2.1.1.-): C6568_RS00965 (WP_106682470.1, 199 aa), C6568_RS01135 (WP_106685279.1, 237 aa), C6568_RS01715 (WP_106682596.1, 201 aa), C6568_RS03025 (WP_106682815.1, 239 aa), C6568_RS03035 (WP_158702832.1, 222 aa), C6568_RS05400 (WP_106683238.1, 1254 aa), C6568_RS05415 (WP_234026755.1, 290 aa), C6568_RS09265 (WP_106683865.1, 197 aa)
- TapT, tRNA-U47 aminocarboxypropyltransferase TapT (COG1187; EC:2.5.1.25): C6568_RS01890 (WP_106682629.1, 203 aa), C6568_RS02530 (WP_106682735.1, 245 aa), C6568_RS02645 (WP_106682751.1, 407 aa), C6568_RS06450 (WP_106683408.1, 318 aa), C6568_RS11680 (WP_106684266.1, 257 aa)
  a uridine in tRNA + S-adenosyl-L-methionine = a 3-[(3S)-3-amino-3-carboxypropyl]uridine in tRNA + S-methyl-5'-thioadenosine + H(+)
- TrmL, tRNA(Leu) C34 or U34 (ribose-2'-O)-methylase TrmL, contains SPOUT domain (COG0219; EC 2.1.1.207): C6568_RS12480 (WP_106684402.1, 168 aa)
  (1) cytidine(34) in tRNA + S-adenosyl-L-methionine = 2'-O-methylcytidine(34) in tRNA + S-adenosyl-L-homocysteine + H(+). (2) 5-carboxymethylaminomethyluridine(34) in tRNA(Leu) + S-adenosyl-L-methionine = 5-carboxymethylaminomethyl-2'-O-methyluridine(34) in tRNA(Leu) + S-adenosyl-L-homocysteine + H(+)
- Trm14, tRNA-G6 N2-methylase Trm14 (COG0116; EC 2.1.1.256): C6568_RS07340 (WP_106683527.1, 427 aa)
  guanosine(6) in tRNA + S-adenosyl-L-methionine = N(2)-methylguanosine(6) in tRNA + S-adenosyl-L-homocysteine + H(+)
- TruA, tRNA-U38,U39,U40 pseudouridine synthase TruA (COG0101; EC 5.4.99.12): C6568_RS02970 (WP_106682807.1, 274 aa)
  uridine(38/39/40) in tRNA = pseudouridine(38/39/40) in tRNA
- TruB, tRNA-U55 pseudouridine synthase TruB (COG0130; EC 5.4.99.25): C6568_RS14965 (WP_106684844.1, 346 aa)
  uridine(55) in tRNA = pseudouridine(55) in tRNA
Not found in this genome: MiaE (COG4445), Bud32 (COG3642), Pcc1 (COG2892), MnmC (COG4121), QueC (COG0603), QueD (COG0720), QueE (COG0602), CCA1 (COG1746), Cgi121 (COG1617), Gcd14 (COG2519), Pus10 (COG1258), SEN2 (COG1676), Tan1 (COG1818), Thg1 (COG4021), TiaS (COG1571), TmcA (COG1444), TmcAL (COG1323), Trl1 (COG5324), Trm5 (COG2520), TrmFO (COG1206), TrmK (COG2384), TrmN6 (COG4123), TrmO (COG1720), TrmR (COG4122), TrmY (COG1901), Trm1 (COG1867), Trm10 (COG2419), TruD (COG0585), Tyw1 (COG0731), Tyw3 (COG1590),  (COG2117)
